2027290.27 (emmamglass/ProbioticsAndWomensHealth): Selenocompound metabolism
Organism: Providencia huaxiensis
10 reactions and 33 genes.
The model file names no subsystems; reactions are grouped by the subsystem or pathway that their identifiers have in BiGG, VMH, KEGG or MetaCyc, so a group may be only a fragment of its pathway.
The model names genes by KEGG entries, such as chy:CHY_0560. These are probably homologs, not this organism's own genes.

reaction | equation | compartment | EC | gene rule | PMID
Hydrogen selenide:NADP+ oxidoreductase | Selenite + 3 NADPH + 4 H+ <=> Selenide + 3 H2O + 3 NADP | cytosol | 1.8.1.-, 1.8.1.9 | chy:CHY_0560 or tac:Ta0984 or emt:CPZ25_015905 or ran:Riean_0106 or mhad:B586_16720 or prq:CYG50_09585 or mye:AB431_13555 | -
Selenide,Water Dikinase | H2O + ATP + Selenide <=> Selenophosphate + Phosphate + AMP + H+ | cytosol | 2.7.9.3 | spiu:SPICUR_01395 or prq:CYG50_04690 | -
Selenocysteine synthase | L-Seryl-tRNA(Sec) + Selenophosphate <=> L-Selenocysteinyl-tRNA(Sec) + Phosphate + 2 H+ | cytosol | 2.9.1.1 | prq:CYG50_20015 or prq:CYG50_16325 | -
methaneselenol:NADP+ oxidoreductase | Methylselenic acid + 2 NADPH + 3 H+ <=> Methaneselenol + 2 H2O + 2 NADP | cytosol | 1.8.1.9 | chy:CHY_0560 or tac:Ta0984 or emt:CPZ25_015905 or ran:Riean_0106 or mhad:B586_16720 or prq:CYG50_09585 or mye:AB431_13555 | -
Selenomethionine methanethiol-lyase (deaminating) | Selenomethionine + H2O <=> Methaneselenol + NH3 + 2-Oxobutyrate | cytosol | 4.4.1.1, 4.4.1.11 | prq:CYG50_20970 or cbi:CLJ_B0032 or prq:CYG50_22090 | -
Se-methyl-L-selenocysteine methaneselenol-lyase (deaminating; pyruvate-forming) | H2O + Se-Methylselenocysteine <=> NH3 + Pyruvate + Methaneselenol | cytosol | 4.4.1.16 | prq:CYG50_22090 | -
Selenocystathionine L-homocysteine-lyase (deaminating) | Selenocystathionine + H2O <=> NH3 + Pyruvate + Selenohomocysteine | cytosol | 4.4.1.8 | prq:CYG50_22105 or prq:CYG50_12205 or tta:Theth_1508 | -
5-methyltetrahydropteroyltri-L-glutamate:L-selenohomocysteine Se-methyltransferase | 5-Methyltetrahydropteroyltri-L-glutamate + Selenohomocysteine <=> Tetrahydropteroyltri-L-glutamate + Selenomethionine | cytosol | 2.1.1.13, 2.1.1.14 | prq:CYG50_13970 or gry:D7I44_01340 or prq:CYG50_05950 or prq:CYG50_13275 or daa:AKL17_2636 | -
ATP:selenate adenylyltransferase | Selenate + ATP <=> PPi + Adenylylselenate | cytosol | 2.7.7.4 | alus:STSP2_00020 or prq:CYG50_21015 or prq:CYG50_21020 or mee:DA075_27050 or rpe:RPE_1761 or maqu:Maq22A_c18930 or gfe:Gferi_06085 or goh:B932_1238 or lse:F1C12_08755 or sno:Snov_3279 | -
O-phosphorylhomoserine phosphate-lyase (adding selenocysteine) | O-Phosphorylhomoserine + Selenocysteine <=> Phosphate + Selenocystathionine | cytosol | 2.5.1.48 | prq:CYG50_17135 | -

Genes: chy:CHY_0560, tac:Ta0984, emt:CPZ25_015905, ran:Riean_0106, mhad:B586_16720, prq:CYG50_09585, mye:AB431_13555, alus:STSP2_00020, prq:CYG50_21015, prq:CYG50_21020, mee:DA075_27050, rpe:RPE_1761, maqu:Maq22A_c18930, gfe:Gferi_06085, goh:B932_1238, lse:F1C12_08755, sno:Snov_3279, prq:CYG50_20970, cbi:CLJ_B0032, prq:CYG50_22090, prq:CYG50_13970, gry:D7I44_01340, prq:CYG50_05950, prq:CYG50_13275, daa:AKL17_2636, prq:CYG50_22105, prq:CYG50_12205, tta:Theth_1508, spiu:SPICUR_01395, prq:CYG50_04690, prq:CYG50_20015, prq:CYG50_16325, prq:CYG50_17135